# Other glycan degradation - Panicum virgatum (switchgrass)
KEGG pathway pvir00511
Organism: Panicum virgatum (switchgrass) (Eukaryotes > Plants > Monocots > Grass family)
Projected from a reference pathway through KEGG orthologs, so not all of it need apply to this organism.
Class: Metabolism > Glycan biosynthesis and metabolism

[Genes]
120690731: beta-galactosidase-like isoform X1 [K01190; EC 3.2.1.23]
120709269: beta-galactosidase-like [K01190; EC 3.2.1.23]
120664793: beta-galactosidase 8-like [K12309; EC 3.2.1.23]
120697989: beta-galactosidase 8-like isoform X1 [K12309; EC 3.2.1.23]
120672734: beta-hexosaminidase 3-like [K12373; EC 3.2.1.52]
120658991: beta-hexosaminidase 2-like [K12373; EC 3.2.1.52]
120691062: beta-hexosaminidase 2-like [K12373; EC 3.2.1.52]
120646833: beta-hexosaminidase 2-like [K12373; EC 3.2.1.52]
120664048: beta-hexosaminidase 1-like [K12373; EC 3.2.1.52]
120708938: beta-hexosaminidase 3-like [K12373; EC 3.2.1.52]
120696206: beta-hexosaminidase 2-like [K12373; EC 3.2.1.52]
120665462: beta-hexosaminidase 3-like [K12373; EC 3.2.1.52]
120697267: beta-hexosaminidase 1-like [K12373; EC 3.2.1.52]
120698677: beta-hexosaminidase 3-like [K12373; EC 3.2.1.52]
120685406: probable alpha-mannosidase At5g13980 isoform X1 [K01191; EC 3.2.1.24]
120689031: alpha-mannosidase-like [K01191; EC 3.2.1.24]
120644520: probable alpha-mannosidase At5g13980 [K01191; EC 3.2.1.24]
120690295: alpha-mannosidase-like [K01191; EC 3.2.1.24]
120651380: alpha-mannosidase-like isoform X1 [K01191; EC 3.2.1.24]
120651381: probable alpha-mannosidase At5g66150 [K01191; EC 3.2.1.24]
120682595: alpha-mannosidase-like isoform X1 [K01191; EC 3.2.1.24]
120665809: cytosolic endo-beta-N-acetylglucosaminidase 1-like isoform X1 [K01227; EC 3.2.1.96]
120665811: cytosolic endo-beta-N-acetylglucosaminidase 1-like [K01227; EC 3.2.1.96]
120699076: cytosolic endo-beta-N-acetylglucosaminidase 1-like isoform X1 [K01227; EC 3.2.1.96]
120661284: putative alpha-L-fucosidase 1 [K01206; EC 3.2.1.51]
120680820: putative alpha-L-fucosidase 1 [K01206; EC 3.2.1.51]
120678370: alpha-L-fucosidase 2-like isoform X1 [K15923; EC 3.2.1.51]
120651152: alpha-L-fucosidase 2-like [K15923; EC 3.2.1.51]
120642683: probable isoaspartyl peptidase/L-asparaginase 3 isoform X1 [K01444; EC 3.5.1.26]
120681779: probable isoaspartyl peptidase/L-asparaginase 3 isoform X1 [K01444; EC 3.5.1.26]
120670115: non-lysosomal glucosylceramidase-like isoform X1 [K17108; EC 3.2.1.45]
120686906: non-lysosomal glucosylceramidase-like isoform X1 [K17108; EC 3.2.1.45]
120643983: non-lysosomal glucosylceramidase-like isoform X1 [K17108; EC 3.2.1.45]
120659908: non-lysosomal glucosylceramidase-like isoform X1 [K17108; EC 3.2.1.45]
120693085: non-lysosomal glucosylceramidase-like isoform X1 [K17108; EC 3.2.1.45]
120650804: non-lysosomal glucosylceramidase-like [K17108; EC 3.2.1.45]
120711160: non-lysosomal glucosylceramidase-like isoform X1 [K17108; EC 3.2.1.45]
